Inositol phosphate metabolism - Sphingobium xenophagum
KEGG pathway shyd00562
Organism: Sphingobium xenophagum (Prokaryotes > Bacteria > Alphaproteobacteria > Sphingobium)
Genes are placed on KEGG's reference pathway by orthology. The organism may not use every step.
Class: Metabolism > Carbohydrate metabolism

[Reactions]
* 1D-myo-Inositol 3-phosphate => myo-Inositol. 1D-myo-Inositol 3-phosphate + H2O <=> myo-Inositol + Orthophosphate (R01187, EC 3.1.3.25). Catalysed by myo-inositol-1(or 4)-monophosphatase: CJD35_04815, CJD35_14450.
* Inositol 1-phosphate => myo-Inositol. Inositol 1-phosphate + H2O <=> myo-Inositol + Orthophosphate (R01185, EC 3.1.3.25). Catalysed by myo-inositol-1(or 4)-monophosphatase: CJD35_04815, CJD35_14450.
* 3-Oxopropanoate => Acetyl-CoA. 3-Oxopropanoate + CoA + NAD+ <=> Acetyl-CoA + CO2 + NADH + H+ (R00705, EC 1.2.1.18, 1.2.1.27). Catalysed by malonate-semialdehyde dehydrogenase (acetylating) / methylmalonate-semialdehyde dehydrogenase: mmsA (CJD35_10920).
* 3-Oxopropanoate => Acetyl-CoA. 3-Oxopropanoate + CoA + NADP+ <=> Acetyl-CoA + CO2 + NADPH + H+ (R00706, EC 1.2.1.18). Catalysed by malonate-semialdehyde dehydrogenase (acetylating) / methylmalonate-semialdehyde dehydrogenase: mmsA.
* Glycerone phosphate => D-Glyceraldehyde 3-phosphate. D-Glyceraldehyde 3-phosphate <=> Glycerone phosphate (R01015, EC 5.3.1.1). Catalysed by triosephosphate isomerase (TIM): CJD35_01290.
* myo-Inositol 4-phosphate => myo-Inositol. myo-Inositol 4-phosphate + H2O <=> myo-Inositol + Orthophosphate (R01186, EC 3.1.3.25). Catalysed by myo-inositol-1(or 4)-monophosphatase: CJD35_04815, CJD35_14450.
* Phytic acid => D-myo-Inositol 1,2,4,5,6-pentakisphosphate. Phytic acid + H2O <=> D-myo-Inositol 1,2,4,5,6-pentakisphosphate + Orthophosphate (R03371, EC 3.1.3.8). Catalysed by 3-phytase: CJD35_07015.
